MapMan bin: Cell wall organisation > hemicellulose > xylan > biosynthesis > glucuronosyltransferase activities
Species: Marchantia polymorpha
Database: MapMan bin assignment (PLAZA 5.0)
Identifier: 21.2.2.1.2
Parent bin: Cell wall organisation > hemicellulose > xylan > biosynthesis
Child terms with annotated genes: Cell wall organisation > hemicellulose > xylan > biosynthesis > glucuronosyltransferase activities > glucuronosyltransferase (GUX) (1); Cell wall organisation > hemicellulose > xylan > biosynthesis > glucuronosyltransferase activities > glucuronoxylan glucuronosyltransferase (IRX7) (1)

Cell wall organisation > hemicellulose > xylan > biosynthesis > glucuronosyltransferase activities > glucuronosyltransferase (GUX) (1):
Mapoly0120s0025

Cell wall organisation > hemicellulose > xylan > biosynthesis > glucuronosyltransferase activities > glucuronoxylan glucuronosyltransferase (IRX7) (1):
Mapoly0050s0126
